Organism: Panicum virgatum
Source: PlantRegMap
Method: promoter motif matches that lie in conserved elements or pass the FunTFBS conservation filter

Targets with a functional binding site (FunTFBS) (57):
Pavir.1KG004400, Pavir.1KG098000, Pavir.1KG175600, Pavir.1KG310800, Pavir.1KG467100, Pavir.1KG521900, Pavir.1NG018500, Pavir.1NG184700, Pavir.1NG210800, Pavir.2KG100500, Pavir.2KG210900, Pavir.2NG264900, Pavir.2NG336000, Pavir.2NG437200, Pavir.2NG462400, Pavir.2NG484400, Pavir.2NG549700, Pavir.2NG638900, Pavir.3KG072700, Pavir.3KG236200, Pavir.3KG304900, Pavir.3KG319900, Pavir.3KG402300, Pavir.3NG061100, Pavir.4KG047400,
Pavir.4KG092500, Pavir.4KG212800, Pavir.4KG238700, Pavir.4KG270300, Pavir.4NG231400, Pavir.5KG002000, Pavir.5KG013500, Pavir.5KG013600, Pavir.5KG022100, Pavir.5KG567200, Pavir.5KG681700, Pavir.5NG234300, Pavir.6KG101200, Pavir.6KG396900, Pavir.6NG167400, Pavir.6NG282900, Pavir.7KG041300, Pavir.7KG073500, Pavir.7KG411300, Pavir.7NG107400, Pavir.7NG297200, Pavir.7NG370800, Pavir.7NG408100, Pavir.7NG449100, Pavir.8KG236900,
Pavir.8NG015000, Pavir.8NG192200, Pavir.9KG112100, Pavir.9NG474800, Pavir.9NG531500, Pavir.9NG740000, Pavir.J131500

Targets with a motif in a conserved element (120):
Pavir.7KG300500, Pavir.2KG274300, Pavir.5KG768900, Pavir.5KG511900, Pavir.2KG533800, Pavir.9NG196800, Pavir.6NG196600, Pavir.9KG457600, Pavir.J219200, Pavir.4NG092200, Pavir.6NG289600, Pavir.8KG325100, Pavir.3KG033800, Pavir.2KG254300, Pavir.7KG038300, Pavir.4KG306900, Pavir.1NG409500, Pavir.4NG344400, Pavir.7NG324600, Pavir.4NG313200, Pavir.5KG353100, Pavir.5KG131300, Pavir.5KG468900, Pavir.1KG265700, Pavir.1KG389800,
Pavir.7NG132400, Pavir.8NG181400, Pavir.4NG164500, Pavir.5KG155200, Pavir.4KG331200, Pavir.5KG346800, Pavir.7KG124200, Pavir.2KG518100, Pavir.4NG255200, Pavir.9KG561200, Pavir.1KG137300, Pavir.J228400, Pavir.1NG378200, Pavir.2KG395300, Pavir.1NG463900, Pavir.1KG490900, Pavir.1NG139300, Pavir.3NG246200, Pavir.3KG358000, Pavir.5KG044000, Pavir.1NG535300, Pavir.1KG256700, Pavir.9KG069900, Pavir.5KG198100, Pavir.7KG277200,
Pavir.5KG435500, Pavir.7NG436300, Pavir.7KG430700, Pavir.5KG715700, Pavir.5KG129500, Pavir.8KG391500, Pavir.J121700, Pavir.2NG583000, Pavir.3NG229200, Pavir.5NG638000, Pavir.2NG572500, Pavir.9NG848700, Pavir.1NG092000, Pavir.9NG587000, Pavir.6KG332500, Pavir.2KG280600, Pavir.4NG019800, Pavir.7KG178800, Pavir.4KG255200, Pavir.4NG335600, Pavir.6KG032000, Pavir.7KG039500, Pavir.4NG289200, Pavir.3KG387100, Pavir.7NG272300,
Pavir.7NG273500, Pavir.5NG648300, Pavir.5NG267700, Pavir.5KG766200, Pavir.3KG249900, Pavir.2NG530000, Pavir.9NG053700, Pavir.3KG333800, Pavir.3NG185900, Pavir.6NG028800, Pavir.4KG080600, Pavir.1NG175500, Pavir.9NG785500, Pavir.1KG128800, Pavir.1KG469300, Pavir.5NG247800, Pavir.2NG572300, Pavir.3NG244000, Pavir.5NG445600, Pavir.5KG271900, Pavir.3KG130000, Pavir.8KG310600, Pavir.3KG516500, Pavir.2NG372600, Pavir.6NG096500,
Pavir.J745100, Pavir.4KG331600, Pavir.9KG207900, Pavir.9NG825300, Pavir.4NG245300, Pavir.3KG423000, Pavir.4NG279800, Pavir.7NG318200, Pavir.4KG247500, Pavir.9KG157500, Pavir.4NG231500, Pavir.1NG288800, Pavir.8NG194300, Pavir.7KG300600, Pavir.5KG203000, Pavir.1NG288300, Pavir.1NG441300, Pavir.2NG572600, Pavir.9KG398400, Pavir.8KG250100

Regulon: Pavir.1NG370400 targets
